O-Antigen nucleotide sugar biosynthesis - Crassaminicella profunda
KEGG pathway cprf00541
Organism: Crassaminicella profunda (Prokaryotes > Bacteria > Clostridia > Crassaminicella)
The steps and any description are KEGG's general ones. This genome's genes are matched to them by orthology.
Class: Metabolism > Glycan biosynthesis and metabolism

ADP-LDmanHep biosynthesis, sedoheptulose-7P => ADP-LDmanHep (module M00064, complete in this genome):
Step 1: Sedoheptulose 7-phosphate <=> D-glycero-beta-D-manno-Heptose 7-phosphate (R05645, EC 5.3.1.28). Catalysed by D-sedoheptulose 7-phosphate isomerase: K7H06_02390.
Step 2: D-glycero-beta-D-manno-Heptose 7-phosphate => D-glycero-beta-D-manno-Heptose 1,7-bisphosphate. ATP + D-glycero-beta-D-manno-Heptose 7-phosphate <=> ADP + D-glycero-beta-D-manno-Heptose 1,7-bisphosphate (R05646, EC 2.7.1.167). Catalysed by D-glycero-beta-D-manno-heptose-7-phosphate kinase: K7H06_02380.
Step 3: D-glycero-beta-D-manno-Heptose 1,7-bisphosphate => D-glycero-beta-D-manno-Heptose 1-phosphate. D-glycero-beta-D-manno-Heptose 1,7-bisphosphate + H2O <=> D-glycero-beta-D-manno-Heptose 1-phosphate + Orthophosphate (R05647, EC 3.1.3.82). Catalysed by D-glycero-D-manno-heptose 1,7-bisphosphate phosphatase: K7H06_02385, K7H06_12285, K7H06_14845.
Step 4: D-glycero-beta-D-manno-Heptose 1-phosphate => ADP-D-glycero-beta-D-manno-heptose. ATP + D-glycero-beta-D-manno-Heptose 1-phosphate <=> Diphosphate + ADP-D-glycero-beta-D-manno-heptose (R05644, EC 2.7.7.70). Catalysed by D-glycero-beta-D-manno-heptose 1-phosphate adenylyltransferase: K7H06_02375.
Step 5: ADP-D-glycero-beta-D-manno-heptose <=> ADP-L-glycero-beta-D-manno-heptose (R05176, EC 5.1.3.20). Catalysed by ADP-L-glycero-D-manno-heptose 6-epimerase: rfaD (K7H06_02370).

dTDP-L-Rha biosynthesis, Glc-1P => dTDP-L-Rha (module M00793, complete in this genome):
Step 1: D-Glucose 1-phosphate => dTDP-glucose. dTTP + D-Glucose 1-phosphate <=> Diphosphate + dTDP-glucose (R02328, EC 2.7.7.24). Catalysed by glucose-1-phosphate thymidylyltransferase: rfbA (K7H06_04805).
Step 2: dTDP-glucose => dTDP-4-oxo-6-deoxy-D-glucose. dTDP-glucose <=> dTDP-4-oxo-6-deoxy-D-glucose + H2O (R06513, EC 4.2.1.46). Catalysed by dTDP-glucose 4,6-dehydratase: rfbB (K7H06_04800).
Step 3: dTDP-4-oxo-6-deoxy-D-glucose <=> dTDP-4-dehydro-beta-L-rhamnose (R06514, EC 5.1.3.13). Catalysed by dTDP-4-dehydrorhamnose 3,5-epimerase: rfbC (K7H06_04860).
Step 4: dTDP-4-dehydro-beta-L-rhamnose => dTDP-L-rhamnose. dTDP-L-rhamnose + NADP+ <=> dTDP-4-dehydro-beta-L-rhamnose + NADPH + H+ (R02777, EC 1.1.1.133). Catalysed by dTDP-4-dehydrorhamnose reductase: rfbD (K7H06_04810).

UDP-ManNAcA biosynthesis, UDP-GlcNAc => UDP-ManNAcA (module M01014, complete in this genome):
Step 1: UDP-N-acetyl-alpha-D-glucosamine <=> UDP-N-acetyl-D-mannosamine (R00420, EC 5.1.3.14). Catalysed by UDP-N-acetylglucosamine 2-epimerase (non-hydrolysing): wecB (K7H06_00235).
Step 2: UDP-N-acetyl-D-mannosamine => UDP-N-acetyl-D-mannosaminouronate. UDP-N-acetyl-D-mannosamine + 2 NAD+ + H2O <=> UDP-N-acetyl-D-mannosaminouronate + 2 NADH + 2 H+ (R03317, EC 1.1.1.336). Catalysed by UDP-N-acetyl-D-mannosaminuronic acid dehydrogenase: wecC (K7H06_20415).

GDP-DDmanHep biosynthesis, sedoheptulose-7P => GDP-DDmanHep (module M01028, partly present):
Step 1: Sedoheptulose 7-phosphate <=> D-glycero-alpha-D-manno-Heptose 7-phosphate (R09769, EC 5.3.1.28). Catalysed by D-sedoheptulose 7-phosphate isomerase: K7H06_02390.
Step 2: D-glycero-alpha-D-manno-Heptose 7-phosphate => D-glycero-alpha-D-manno-Heptose 1,7-bisphosphate. Reaction R09770. No gene is listed for this step.
Step 3: D-glycero-alpha-D-manno-Heptose 1,7-bisphosphate => D-glycero-alpha-D-manno-Heptose 1-phosphate. D-glycero-alpha-D-manno-Heptose 1,7-bisphosphate + H2O <=> D-glycero-alpha-D-manno-Heptose 1-phosphate + Orthophosphate (R09771, EC 3.1.3.83). Catalysed by D-glycero-D-manno-heptose 1,7-bisphosphate phosphatase: K7H06_02385, K7H06_12285, K7H06_14845.
Step 4: D-glycero-alpha-D-manno-Heptose 1-phosphate => GDP-D-glycero-alpha-D-manno-heptose. Reaction R09772. No gene is listed for this step.

UDP-GalNAcA biosynthesis, UDP-GlcNAc => UDP-GalNAcA (module M01036, partly present):
Step 1: UDP-N-acetyl-alpha-D-glucosamine => UDP-N-acetyl-2-amino-2-deoxy-D-glucuronate. UDP-N-acetyl-alpha-D-glucosamine + 2 NAD+ + H2O <=> UDP-N-acetyl-2-amino-2-deoxy-D-glucuronate + 2 NADH + 2 H+ (R00421, EC 1.1.1.136). Catalysed by UDP-N-acetyl-D-glucosamine/UDP-N-acetyl-D-galactosamine dehydrogenase: K7H06_00420.
Step 2: UDP-N-acetyl-2-amino-2-deoxy-D-glucuronate <=> UDP-N-acetyl-D-galactosaminuronic acid. Reaction R08706. No gene is listed for this step.
Step 3: From the substrate of step 1: UDP-N-acetyl-alpha-D-glucosamine => UDP-N-acetyl-D-galactosamine. Reaction R00418. No gene is listed for this step.
Step 4: UDP-N-acetyl-D-galactosamine => UDP-N-acetyl-D-galactosaminuronic acid. UDP-N-acetyl-D-galactosamine + 2 NAD+ + H2O <=> UDP-N-acetyl-D-galactosaminuronic acid + 2 NADH + 2 H+ (R06894, EC 1.1.1.-). Catalysed by UDP-N-acetyl-D-glucosamine/UDP-N-acetyl-D-galactosamine dehydrogenase: K7H06_00420.

Further reactions:
* D-Glucose 1-phosphate <=> CDP-glucose. CTP + D-Glucose 1-phosphate <=> Diphosphate + CDP-glucose (R00956, EC 2.7.7.33). Catalysed by glucose-1-phosphate cytidylyltransferase: rfbF (K7H06_08915).
* GDP-4-dehydro-6-deoxy-D-mannose => GDP-4-amino-4,6-dideoxy-alpha-D-mannose. GDP-4-amino-4,6-dideoxy-alpha-D-mannose + 2-Oxoglutarate <=> GDP-4-dehydro-6-deoxy-D-mannose + L-Glutamate (R10460, EC 2.6.1.102). Catalysed by perosamine synthetase: K7H06_14785.
* 2,4-Diacetamido-2,4,6-trideoxy-D-mannopyranose => N,N'-Diacetyllegionaminate. 2,4-Diacetamido-2,4,6-trideoxy-D-mannopyranose + Phosphoenolpyruvate + H2O <=> N,N'-Diacetyllegionaminate + Orthophosphate (R10304, EC 2.5.1.101). Catalysed by N,N'-diacetyllegionaminate synthase: neuB (K7H06_14850).
* D-Mannose 1-phosphate <=> GDP-mannose. GTP + D-Mannose 1-phosphate <=> Diphosphate + GDP-mannose (R00885, EC 2.7.7.13). Catalysed by mannose-1-phosphate guanylyltransferase / phosphomannomutase: K7H06_01885.
* D-Glucose 1-phosphate <=> UDP-glucose. UTP + D-Glucose 1-phosphate <=> Diphosphate + UDP-glucose (R00289, EC 2.7.7.9). Catalysed by UTP--glucose-1-phosphate uridylyltransferase: galU (K7H06_00510), galU (K7H06_20495).
* N-Acetyl-alpha-D-glucosamine 1-phosphate => UDP-N-acetyl-alpha-D-glucosamine. UTP + N-Acetyl-alpha-D-glucosamine 1-phosphate <=> Diphosphate + UDP-N-acetyl-alpha-D-glucosamine (R00416, EC 2.7.7.23). Catalysed by bifunctional UDP-N-acetylglucosamine pyrophosphorylase / glucosamine-1-phosphate N-acetyltransferase: glmU (K7H06_17170).

Modules complete in this genome:
* ADP-LDmanHep biosynthesis, sedoheptulose-7P => ADP-LDmanHep (M00064)
* dTDP-L-Rha biosynthesis, Glc-1P => dTDP-L-Rha (M00793)
* UDP-ManNAcA biosynthesis, UDP-GlcNAc => UDP-ManNAcA (M01014)
